Organism: Shewanella livingstonensis. Proteins placed by automatic annotation (unreviewed entries).

Sub-pathway: isopentenyl diphosphate from 1-deoxy-D-xylulose 5-phosphate
Step 1 of 6: 1-deoxy-D-xylulose-5-phosphate reductoisomerase (EC 1.1.1.267). Genes: dxr (EGC82_14950, A0A3G8M260)
  2-C-methyl-D-erythritol 4-phosphate + NADP(+) = 1-deoxy-D-xylulose 5-phosphate + NADPH + H(+) [RHEA:13717]
Step 2 of 6: 2-C-methyl-D-erythritol 4-phosphate cytidylyltransferase (EC 2.7.7.60). Genes: ispD (EGC82_06945, A0A3G8LSJ7)
  2-C-methyl-D-erythritol 4-phosphate + CTP + H(+) = 4-CDP-2-C-methyl-D-erythritol + diphosphate [RHEA:13429]
Step 3 of 6: 4-(cytidine 5'-diphospho)-2-C-methyl-D-erythritol kinase (EC 2.7.1.148). Genes: ispE (EGC82_17735, A0A3G8LXF9)
  4-CDP-2-C-methyl-D-erythritol + ATP = 4-CDP-2-C-methyl-D-erythritol 2-phosphate + ADP + H(+) [RHEA:18437]
Step 4 of 6: 2-C-methyl-D-erythritol 2,4-cyclodiphosphate synthase (EC 4.6.1.12). Genes: ispF (EGC82_06950, A0A3G8LUW0)
  4-CDP-2-C-methyl-D-erythritol 2-phosphate = 2-C-methyl-D-erythritol 2,4-cyclic diphosphate + CMP [RHEA:23864]
Step 5 of 6: (E)-4-hydroxy-3-methylbut-2-enyl-diphosphate synthase (flavodoxin) (EC 1.17.7.3). Genes: ispG (EGC82_07305, A0A3G8LSK1)
  (2E)-4-hydroxy-3-methylbut-2-enyl diphosphate + oxidized [flavodoxin] + H2O + 2 H(+) = 2-C-methyl-D-erythritol 2,4-cyclic diphosphate + reduced [flavodoxin] [RHEA:43604]
Step 6 of 6: 4-hydroxy-3-methylbut-2-enyl diphosphate reductase (EC 1.17.7.4). Genes: ispH (EGC82_16610, A0A3G8LX45)
  isopentenyl diphosphate + 2 oxidized [2Fe-2S]-[ferredoxin] + H2O = (2E)-4-hydroxy-3-methylbut-2-enyl diphosphate + 2 reduced [2Fe-2S]-[ferredoxin] + 2 H(+) [RHEA:24488]
  dimethylallyl diphosphate + 2 oxidized [2Fe-2S]-[ferredoxin] + H2O = (2E)-4-hydroxy-3-methylbut-2-enyl diphosphate + 2 reduced [2Fe-2S]-[ferredoxin] + 2 H(+) [RHEA:24825]

Pathway: isopentenyl diphosphate biosynthesis via DXP pathway (isoprenoid biosynthesis) in Shewanella livingstonensis.
